Neuronal System

Organism: Sus scrofa
Source: Reactome R-SSC-112316; GO: chemical synaptic transmission (GO:0007268)

Inferred computationally, by protein orthology, from the curated human pathway; names of forms and residue numbers follow that pathway's proteins.

Sub-pathways:
- Potassium Channels
- Transmission across Chemical Synapses
- Protein-protein interactions at synapses
- Transmission across Electrical Synapses

Participating genes (sub-pathways included) (297): A0A287A4G3, A0A5G2RH67, ABAT, ABCC8, ABCC9, ACTN2, ADCY1, ADCY3, ADCY4, ADCY5, ADCY6, ADCY7, ADCY8, ADCY9, AKAP5, ALDH2, ALDH5A1, AP2A1, AP2A2, AP2B1, AP2M1, APBA1, ARHGEF9, ARL6IP5, CACNA1E, CACNA2D2, CACNA2D3, CACNB1, CACNB2, CACNB3, CACNB4, CACNG2, CACNG3, CACNG4, CACNG8, CAMK2B, CAMK2D, CAMK2G, CASK, CHAT, CHRNA1, CHRNA2, CHRNA3, CHRNA4, CHRNA5, CHRNA6, CHRNA7, CHRNA9, CHRNB2, CHRNB3, COMT, CPLX1, CREB1, DLG1, DLG3, DLG4, DLGAP1, DLGAP2, DLGAP3, DLGAP4, DNAJC5, EPB41, EPB41L1, EPB41L2, EPB41L3, EPB41L5, F1S0T0, FLOT1, FLOT2, GABBR2, GABRA1, GABRA2, GABRA3, GABRA4, GABRA5, GABRA6, GABRB1, GABRB2, GABRB3, GABRG2, GABRG3, GABRQ, GABRR1, GABRR2, GABRR3, GAD1, GAD2, GJA10, GJC1, GJD2, GLRA1, GLRA2, GLRA3, GLRB, GLS, GLS2, GLUL, GNAI1, GNAI2, GNAI3, GNAL, GNAT3, GNB1, GNB2, GNB3, GNB4, GNB5, GNG10, GNG11, GNG12, GNG13, GNG2, GNG3, GNG4, GNG5, GNG7, GNG8, GNGT1, GRIA1, GRIA2, GRIA3, GRIA4, GRIK1, GRIK2, GRIK3, GRIK4, GRIK5, GRIN1, GRIN2A, GRIN2B, GRIN2C, GRIN2D, GRIN3A, GRIP1, GRIP2, GRM1, GRM5, HCN1, HCN2, HCN3, HCN4, HOMER1, HOMER2, HOMER3, HSPA8, HTR3A, HTR3B, K7GN01, KCNA1, KCNA10, KCNA2, KCNA3, KCNA4, KCNA5, KCNA6, KCNA7, KCNAB1, KCNAB2, KCNAB3, KCNB1, KCNB2, KCNC1, KCNC2, KCNC3, KCNC4, KCND1, KCND2, KCND3, KCNF1, KCNG1, KCNG2, KCNG3, KCNG4, KCNH1, KCNH3, KCNH4, KCNH5, KCNH6, KCNH7, KCNH8, KCNJ1, KCNJ10, KCNJ11, KCNJ12, KCNJ14, KCNJ15, KCNJ16, KCNJ2, KCNJ3, KCNJ4, KCNJ5, KCNJ6, KCNJ8, KCNJ9, KCNK1, KCNK10, KCNK13, KCNK16, KCNK17, KCNK2, KCNK3, KCNK4, KCNK6, KCNK7, KCNK9, KCNN1, KCNN2, KCNN3, KCNN4, KCNQ4, KCNQ5, KCNS1, KCNS2, KCNS3, KCNV1, KCNV2, LIN7A, LIN7B, LOC100156142, LOC100621431, LOC100624109, LOC102163598, LOC110255211, LRFN2, LRFN3, LRRC4B, LRRC7, LRRTM1, LRRTM4, MAOA, MDM2, MYO6, NAAA, NCALD, NEFL, NLGN1, NLGN3, NRXN1, NRXN3, NSF, NTRK3, PANX1, PANX2, PICK1, PPFIA1, PPFIA2, PPFIA3, PPFIA4, PPFIBP1, PPFIBP2, PRKACA, PRKAR1A, PRKAR1B, PRKAR2A, PRKAR2B, PRKCA, PRKCG, PTPRF, PTPRS, RAB3A, RIMS1, RPS6KA1, RPS6KA2, RPS6KA6, SH3GLB2, SHANK1, SLC17A7, SLC18A2, SLC18A3, SLC1A1, SLC1A2, SLC1A3, SLC1A6, SLC1A7, SLC22A1, SLC22A2, SLC32A1, SLC38A1, SLC38A2, SLC5A7, SLC6A1, SLC6A11, SLC6A12, SLC6A13, SLC6A3, SLC6A4, SNAP25, STX1A, STXBP1, SYN1, SYN2, SYT1, TOMT, TSPAN7, TSPOAP1, UNC13B, VAMP2